MapMan bin: Protein biosynthesis > organelle machinery > plastidial ribosome > small ribosomal subunit proteome > component psRPS7
Species: Brassica rapa
Database: MapMan bin assignment (PLAZA 5.0)
Identifier: 17.7.2.2.7
Parent bin: Protein biosynthesis > organelle machinery > plastidial ribosome > small ribosomal subunit proteome

Genes assigned to this bin (9):
BraA07t28396Z, BraSC103t45494Z, BraSC138t45522Z, BraSC138t45542Z, BraSC143t45668Z, BraSC25t45898Z, BraSC58t46450Z, BraSC59t46513Z, BraSC59t46560Z
